Organism: Sus scrofa
Source: Rat Genome Database Pathway Ontology annotations
Evidence codes: ISO sequence orthology

Genes annotated directly (5):
- GSPT1 (G1 to S phase transition 1): ISO PMID:22751155
- PELO (pelota mRNA surveillance and ribosome rescue factor): ISO PMID:23031510
- HBS1L (HBS1 like translational GTPase): ISO PMID:23031510
- ABCE1 (ATP binding cassette subfamily E member 1): ISO PMID:23031510
- ETF1: ISO PMID:22751155

Pathway: translation termination pathway
Translation termination occurs when a stop codon is read, followed by splitting of the ribosomal subunits and their recycling. Ribosome recycling also happens in the case of aberrantly stalled ribosomes due to features of the mRNA, absence of a stop codon or its premature presence. In these cases mRNA surveillance mechanisms trigger appropriate mRNA decay pathways.
Identifier: PW:0000582
Parent terms: part of translation pathway
